A KEGG organism pathway
Organism: Saccharolobus solfataricus P2 (Prokaryotes > Archaea > Thermoproteota > Saccharolobus)
Derived from the reference map by orthology, which does not show that the pathway is active here.

Reactions:
L-Tyrosine <=> 3-(4-Hydroxyphenyl)pyruvate. L-Tyrosine + 2-Oxoglutarate <=> 3-(4-Hydroxyphenyl)pyruvate + L-Glutamate (R00734, EC 2.6.1.1, 2.6.1.9). Catalysed by aspartate aminotransferase: aspB-2 (SSO0897); histidinol-phosphate aminotransferase: hisC-like (SSO0448), hisC (SSO0592).
Prephenate => 3-(4-Hydroxyphenyl)pyruvate. Prephenate + NAD+ <=> 3-(4-Hydroxyphenyl)pyruvate + CO2 + NADH + H+ (R01728, EC 1.3.1.12). Catalysed by chorismate mutase / prephenate dehydrogenase: tyrA (SSO0302).

The pathway described above: Novobiocin biosynthesis - Saccharolobus solfataricus P2
KEGG pathway sso00401
Class: Metabolism > Biosynthesis of other secondary metabolites
